Organism: Beta vulgaris subsp. vulgaris
Source: MapMan bin assignment (MapMan store resource 534)

Genes assigned to this bin (1):
- bv3_058510_ugws

MapMan bin: RNA biosynthesis > RNA polymerase II-dependent transcription > transcription co-activation > TFIId complex > component HAF/TAF1
Identifier: 15.3.4.2.2
Parent bin: RNA biosynthesis > RNA polymerase II-dependent transcription > transcription co-activation > TFIId complex
